Protein biosynthesis > aminoacyl-tRNA synthetase activities > alanine-tRNA ligase
Oryza sativa ssp. indica, MapMan bin assignment (PLAZA 5.0)

Identifier: 17.2.1
Parent bin: Protein biosynthesis > aminoacyl-tRNA synthetase activities

Genes assigned to this bin (2):
- OsR498G1018282900.01
- OsR498G0611987700.01
